Nitrogen metabolism in Lophium mytilinum

Class: Energy metabolism. Proteins placed by automatic annotation (unreviewed entries).

Member: glutamate synthase (NADH) (EC 1.4.1.14). Genes: BU16DRAFT_565420 (A0A6A6QHZ9)
  2 L-glutamate + NAD(+) = L-glutamine + 2-oxoglutarate + NADH + H(+) [RHEA:13753]
